A KEGG organism pathway
Organism: Halobacterium noricense (Prokaryotes > Archaea > Methanobacteriota > Halobacterium)
Derived from the reference map by orthology, which does not show that the pathway is active here.

Reaction sequence 1 (genes listed for only part of it):
1. L-Aspartate => 4-Phospho-L-aspartate. ATP + L-Aspartate <=> ADP + 4-Phospho-L-aspartate (R00480, EC 2.7.2.4). Catalysed by aspartate kinase: LT974_14680.
2. 4-Phospho-L-aspartate => L-Aspartate 4-semialdehyde. L-Aspartate 4-semialdehyde + Orthophosphate + NADP+ <=> 4-Phospho-L-aspartate + NADPH + H+ (R02291, EC 1.2.1.11). Catalysed by aspartate-semialdehyde dehydrogenase: asd (LT974_10690).
3. L-Aspartate 4-semialdehyde => (2S,4S)-4-Hydroxy-2,3,4,5-tetrahydrodipicolinate. L-Aspartate 4-semialdehyde + Pyruvate <=> (2S,4S)-4-Hydroxy-2,3,4,5-tetrahydrodipicolinate + H2O (R10147, EC 4.3.3.7). Catalysed by 4-hydroxy-tetrahydrodipicolinate synthase: dapA (LT974_02775), LT974_07800, LT974_07840.
4. (2S,4S)-4-Hydroxy-2,3,4,5-tetrahydrodipicolinate => 2,3,4,5-Tetrahydrodipicolinate. 2,3,4,5-Tetrahydrodipicolinate + NAD+ + H2O <=> (2S,4S)-4-Hydroxy-2,3,4,5-tetrahydrodipicolinate + NADH + H+ (R04198, EC 1.17.1.8). Catalysed by 4-hydroxy-tetrahydrodipicolinate reductase: dapB (LT974_02780). Alternatively: 2,3,4,5-Tetrahydrodipicolinate + NADP+ + H2O <=> (2S,4S)-4-Hydroxy-2,3,4,5-tetrahydrodipicolinate + NADPH + H+ (R04199, EC 1.17.1.8). Catalysed by 4-hydroxy-tetrahydrodipicolinate reductase: dapB.
5. 2,3,4,5-Tetrahydrodipicolinate => N-Succinyl-2-L-amino-6-oxoheptanedioate. Succinyl-CoA + 2,3,4,5-Tetrahydrodipicolinate + H2O <=> CoA + N-Succinyl-2-L-amino-6-oxoheptanedioate (R04365, EC 2.3.1.117). Catalysed by 2,3,4,5-tetrahydropyridine-2,6-dicarboxylate N-succinyltransferase: LT974_02785.
6. N-Succinyl-2-L-amino-6-oxoheptanedioate <=> N-Succinyl-LL-2,6-diaminoheptanedioate. Reaction R04475. No gene is listed for this step.
7. N-Succinyl-LL-2,6-diaminoheptanedioate => LL-2,6-Diaminoheptanedioate. N-Succinyl-LL-2,6-diaminoheptanedioate + H2O <=> Succinate + LL-2,6-Diaminoheptanedioate (R02734, EC 3.5.1.18). Catalysed by succinyl-diaminopimelate desuccinylase: LT974_15825, LT974_16630, LT974_02800.
8. LL-2,6-Diaminoheptanedioate <=> meso-2,6-Diaminoheptanedioate (R02735, EC 5.1.1.7). Catalysed by diaminopimelate epimerase: dapF (LT974_02795).
9. meso-2,6-Diaminoheptanedioate => L-Lysine. meso-2,6-Diaminoheptanedioate <=> L-Lysine + CO2 (R00451, EC 4.1.1.20). Catalysed by diaminopimelate decarboxylase: lysA (LT974_02790).

Reaction sequence 2 (genes listed for only part of it):
1. L-2-Aminoadipate => LysW-gamma-L-alpha-aminoadipate. Reaction R09775. No gene is listed for this step.
2. LysW-gamma-L-alpha-aminoadipate => LysW-gamma-L-alpha-aminoadipyl 6-phosphate. LysW-gamma-L-alpha-aminoadipate + ATP <=> LysW-gamma-L-alpha-aminoadipyl 6-phosphate + ADP (R09776, EC 2.7.2.17). Catalysed by [amino group carrier protein]-L-2-aminoadipate/L-glutamate 6-kinase: LT974_00090.
3. LysW-gamma-L-alpha-aminoadipyl 6-phosphate => LysW-gamma-L-alpha-aminoadipate 6-semialdehyde. LysW-gamma-L-alpha-aminoadipyl 6-phosphate + NADPH + H+ <=> LysW-gamma-L-alpha-aminoadipate 6-semialdehyde + NADP+ + Orthophosphate (R09777, EC 1.2.1.103). Catalysed by [amino group carrier protein]-6-phospho-L-2-aminoadipate/5-phospho-L-glutamate reductase: argC (LT974_00085).
4. LysW-gamma-L-alpha-aminoadipate 6-semialdehyde => LysW-gamma-L-lysine. LysW-gamma-L-alpha-aminoadipate 6-semialdehyde + L-Glutamate <=> LysW-gamma-L-lysine + 2-Oxoglutarate (R09778, EC 2.6.1.118). Catalysed by [amino-group carrier protein]-gamma-(L-lysyl/L-ornithyl)-L-glutamate aminotransferase: LT974_00095.
5. LysW-gamma-L-lysine => L-Lysine. LysW-gamma-L-lysine + H2O <=> L-Lysine + alpha-Aminoadipate carrier protein LysW (R09779, EC 3.5.1.130). Catalysed by [amino group carrier protein]-lysine/ornithine hydrolase: LT974_00100.

Further reactions:
L-Homoserine <=> L-Aspartate 4-semialdehyde. L-Homoserine + NAD+ <=> L-Aspartate 4-semialdehyde + NADH + H+ (R01773, EC 1.1.1.3). Catalysed by homoserine dehydrogenase: LT974_01000.
L-Homoserine <=> L-Aspartate 4-semialdehyde. L-Homoserine + NADP+ <=> L-Aspartate 4-semialdehyde + NADPH + H+ (R01775, EC 1.1.1.3). Catalysed by homoserine dehydrogenase: LT974_01000.

Other genes on the map:
lysW (LT974_00075): lysine biosynthesis protein LysW [K05826]

This pathway is Lysine biosynthesis - Halobacterium noricense.
KEGG pathway hno00300
Class: Metabolism > Amino acid metabolism
